Organism: Boudabousia liubingyangii. Proteins placed by automatic annotation (unreviewed entries).

Sub-pathway: isopentenyl diphosphate from 1-deoxy-D-xylulose 5-phosphate
Step 1 of 6: 1-deoxy-D-xylulose-5-phosphate reductoisomerase (EC 1.1.1.267). Genes: dxr (BSR29_06085, A0A1Q5PKM4)
  2-C-methyl-D-erythritol 4-phosphate + NADP(+) = 1-deoxy-D-xylulose 5-phosphate + NADPH + H(+) [RHEA:13717]
Step 2 of 6: 2-C-methyl-D-erythritol 4-phosphate cytidylyltransferase (EC 2.7.7.60). Genes: ispD (BSR29_06905, A0A1Q5PK10)
  2-C-methyl-D-erythritol 4-phosphate + CTP + H(+) = 4-CDP-2-C-methyl-D-erythritol + diphosphate [RHEA:13429]
Step 3 of 6: 4-(cytidine 5'-diphospho)-2-C-methyl-D-erythritol kinase (EC 2.7.1.148). Genes: ispE (BSR29_07990, A0A1Q5PJR9)
  4-CDP-2-C-methyl-D-erythritol + ATP = 4-CDP-2-C-methyl-D-erythritol 2-phosphate + ADP + H(+) [RHEA:18437]
Step 4 of 6: 2-C-methyl-D-erythritol 2,4-cyclodiphosphate synthase (EC 4.6.1.12). Genes: ispF (BSR29_01180, A0A1Q5PQ85)
  4-CDP-2-C-methyl-D-erythritol 2-phosphate = 2-C-methyl-D-erythritol 2,4-cyclic diphosphate + CMP [RHEA:23864]
Step 5 of 6: (E)-4-hydroxy-3-methylbut-2-enyl-diphosphate synthase (flavodoxin) (EC 1.17.7.3). Genes: ispG (BSR29_06075, A0A1Q5PL37)
  (2E)-4-hydroxy-3-methylbut-2-enyl diphosphate + oxidized [flavodoxin] + H2O + 2 H(+) = 2-C-methyl-D-erythritol 2,4-cyclic diphosphate + reduced [flavodoxin] [RHEA:43604]
Step 6 of 6: 4-hydroxy-3-methylbut-2-enyl diphosphate reductase (EC 1.17.7.4). Genes: ispH (BSR29_08150, A0A1Q5PJZ3)
  dimethylallyl diphosphate + 2 oxidized [2Fe-2S]-[ferredoxin] + H2O = (2E)-4-hydroxy-3-methylbut-2-enyl diphosphate + 2 reduced [2Fe-2S]-[ferredoxin] + 2 H(+) [RHEA:24825]
  isopentenyl diphosphate + 2 oxidized [2Fe-2S]-[ferredoxin] + H2O = (2E)-4-hydroxy-3-methylbut-2-enyl diphosphate + 2 reduced [2Fe-2S]-[ferredoxin] + 2 H(+) [RHEA:24488]

Pathway: isopentenyl diphosphate biosynthesis via DXP pathway (isoprenoid biosynthesis) in Boudabousia liubingyangii.
